Sulfur metabolism in Mycobacterium basiliense
Subsystem of 2094119.3 (emmamglass/ProbioticsAndWomensHealth), a genome-scale metabolic model of Mycobacterium basiliense. It holds 8 reactions and 27 genes.
The model file names no subsystems; reactions are grouped by the subsystem or pathway that their identifiers have in BiGG, VMH, KEGG or MetaCyc, so a group may be only a fragment of its pathway.
Gene identifiers with a prefix, such as mmae:MMARE11_33660, appear to be sequence matches in KEGG and can belong to other species.

1. 3'-Phospho-5'-Adenylyl Sulfate 3'-Phosphohydrolase, EC 3.1.3.7
   3-phosphoadenylylsulfate + H2O => APS + Phosphate  (cytosol)
   Genes: mmae:MMARE11_33660 or mli:MULP_03375 or mmi:MMAR_1896 or rhw:BFN03_11390

2. alkanesulfonate, reduced-FMN:oxygen oxidoreductase, EC 1.14.14.5
   Alkanesulfonate + FMNH2 + O2 <=> FMN + Sulfite + RCHO + H2O  (cytosol)
   Genes: cig:E7741_14315 or bcai:K788_0001598 or rle:pRL90242 or ava:Ava_0106 or hfr:G5S34_19830 or pam:PANA_1376 or tcu:Tcur_1383 or mdi:METDI4137 or bop:AXW83_05115 or non:NOS3756_51530

3. thiosulfate:cyanide sulfurtranserase, EC 2.8.1.1
   HCN + H2S2O3 <=> Thiocyanate + H+ + Sulfite  (cytosol)
   Genes: mkn:MKAN_21030 or gob:Gobs_1776 or mhad:B586_09755 or bri:FDF13_08965 or rop:ROP_30000 or mmae:MMARE11_46760

4. Phosphoadenylyl-Sulfate Reductase (Thioredoxin), EC 1.8.4.8
   3-phosphoadenylylsulfate + trdrd <=> Adenosine 3-5-bisphosphate + H+ + Sulfite + trdox  (cytosol)
   Genes: mul:MUL_2696 or mkn:MKAN_04970

5. Sulfite Reductase (Ferredoxin), EC 1.8.7.1
   6 H+ + Sulfite + 6 Reducedferredoxin <=> 3 H2O + H2S + 6 Oxidizedferredoxin  (cytosol)
   Genes: mhad:B586_09180 or mkn:MKAN_03830

6. Sulfite oxidase, EC 1.8.3.1
   H2O + O2 + Sulfite => H2O2 + Sulfate + H+  (cytosol)
   Genes: kuy:FY550_00515

7. thiosulfate:6-decylubiquinone oxidoreductase, EC 1.8.5.2
   Decylubiquinone + 2 H2S2O3 <=> Decylubiquinol + Tetrathionate  (cytosol)
   Genes: plak:A1s21155_01840 or ddl:Desdi_1050

8. L-Homocysteine Hydrogen-Sulfide-Lyase (Deaminating; 2-Oxobutanoate-Forming), EC 4.4.1.2
   H2O + Homocysteine => NH3 + H+ + 2-Oxobutyrate + H2S  (cytosol)

Genes: mmae:MMARE11_33660, mli:MULP_03375, mmi:MMAR_1896, rhw:BFN03_11390, cig:E7741_14315, bcai:K788_0001598, rle:pRL90242, ava:Ava_0106, hfr:G5S34_19830, pam:PANA_1376, tcu:Tcur_1383, mdi:METDI4137, bop:AXW83_05115, non:NOS3756_51530, mkn:MKAN_21030, gob:Gobs_1776, mhad:B586_09755, bri:FDF13_08965, rop:ROP_30000, mmae:MMARE11_46760, mul:MUL_2696, mkn:MKAN_04970, mhad:B586_09180, mkn:MKAN_03830, kuy:FY550_00515, plak:A1s21155_01840, ddl:Desdi_1050